L-serine biosynthesis in Streptomyces zhaozhouensis

Class: Amino-acid biosynthesis. Proteins placed by automatic annotation (unreviewed entries).

Sub-pathway: L-serine from 3-phospho-D-glycerate
Step 1 of 3: phosphoglycerate dehydrogenase (EC 1.1.1.95); 2-oxoglutarate reductase (EC 1.1.1.399). Genes: SAMN06297387_12218 (A0A286E3H8)
  (2R)-3-phosphoglycerate + NAD(+) = 3-phosphooxypyruvate + NADH + H(+) [RHEA:12641]
  (R)-2-hydroxyglutarate + NAD(+) = 2-oxoglutarate + NADH + H(+) [RHEA:49612]
Step 2 of 3: phosphoserine transaminase (EC 2.6.1.52). Genes: serC (SAMN06297387_111178, A0A286DY91)
  O-phospho-L-serine + 2-oxoglutarate = 3-phosphooxypyruvate + L-glutamate [RHEA:14329]
  4-(phosphooxy)-L-threonine + 2-oxoglutarate = (R)-3-hydroxy-2-oxo-4-phosphooxybutanoate + L-glutamate [RHEA:16573]
Step 3 of 3: phosphoserine phosphatase (EC 3.1.3.3). Genes: SAMN06297387_10113 (A0A286DHX5)
  O-phospho-L-serine + H2O = L-serine + phosphate [RHEA:21208]
  O-phospho-D-serine + H2O = D-serine + phosphate [RHEA:24873]
